Protein modification > lipidation > N-terminal myristoylation > N-myristoyltransferase
Solanum tuberosum, MapMan bin assignment (PLAZA 5.0)

Identifier: 18.3.1.1
Parent bin: Protein modification > lipidation > N-terminal myristoylation

Genes assigned to this bin (2):
- LOC102582029 (glycylpeptide N-tetradecanoyltransferase 1-like)
- LOC102591155 (glycylpeptide N-tetradecanoyltransferase 1-like)
